L-lysine biosynthesis via DAP pathway in Dickeya fangzhongdai

Class: Amino-acid biosynthesis. Proteins placed by automatic annotation (unreviewed entries).

Sub-pathway: (S)-tetrahydrodipicolinate from L-aspartate
Step 1 of 4: aspartate kinase (EC 2.7.2.4). Genes: CVE23_19975 (A0A2K8QRB4)
  L-aspartate + ATP = 4-phospho-L-aspartate + ADP [RHEA:23776]
Step 1 of 4: aspartate kinase (EC 2.7.2.4); homoserine dehydrogenase (EC 1.1.1.3). Genes: CVE23_19265 (A0A2K8QQZ9), metL (CVE23_21235, A0A2K8QS14)
  L-aspartate + ATP = 4-phospho-L-aspartate + ADP [RHEA:23776]
  L-homoserine + NADP(+) = L-aspartate 4-semialdehyde + NADPH + H(+) [RHEA:15761]
  L-homoserine + NAD(+) = L-aspartate 4-semialdehyde + NADH + H(+) [RHEA:15757]
Step 2 of 4: aspartate-semialdehyde dehydrogenase (EC 1.2.1.11). Genes: asd (CVE23_20735, A0A2K8QSX0)
  L-aspartate 4-semialdehyde + phosphate + NADP(+) = 4-phospho-L-aspartate + NADPH + H(+) [RHEA:24284]
Step 3 of 4: 4-hydroxy-tetrahydrodipicolinate synthase (EC 4.3.3.7). Genes: dapA (CVE23_06455, A0A2K8QKR1)
  L-aspartate 4-semialdehyde + pyruvate = (2S,4S)-4-hydroxy-2,3,4,5-tetrahydrodipicolinate + H2O + H(+) [RHEA:34171]
Step 4 of 4: 4-hydroxy-tetrahydrodipicolinate reductase (EC 1.17.1.8). Genes: dapB (CVE23_19160, A0A2K8QR78)
  (S)-2,3,4,5-tetrahydrodipicolinate + NAD(+) + H2O = (2S,4S)-4-hydroxy-2,3,4,5-tetrahydrodipicolinate + NADH + H(+) [RHEA:35323]
  (S)-2,3,4,5-tetrahydrodipicolinate + NADP(+) + H2O = (2S,4S)-4-hydroxy-2,3,4,5-tetrahydrodipicolinate + NADPH + H(+) [RHEA:35331]

Sub-pathway: LL-2,6-diaminopimelate from (S)-tetrahydrodipicolinate (succinylase route)
Step 1 of 3: 2,3,4,5-tetrahydropyridine-2,6-dicarboxylate N-succinyltransferase (EC 2.3.1.117). Genes: dapD (CVE23_05360, A0A2K8QJ02)
  (S)-2,3,4,5-tetrahydrodipicolinate + succinyl-CoA + H2O = (S)-2-succinylamino-6-oxoheptanedioate + CoA [RHEA:17325]
Step 2 of 3: succinyldiaminopimelate transaminase (EC 2.6.1.17); acetylornithine transaminase (EC 2.6.1.11). Genes: argD (CVE23_20420, A0A2K8QRK9)
  N-succinyl-(2S,6S)-2,6-diaminopimelate + 2-oxoglutarate = (S)-2-succinylamino-6-oxoheptanedioate + L-glutamate [RHEA:11960]
  N(2)-acetyl-L-ornithine + 2-oxoglutarate = N-acetyl-L-glutamate 5-semialdehyde + L-glutamate [RHEA:18049]
Step 3 of 3: succinyl-diaminopimelate desuccinylase (EC 3.5.1.18). Genes: dapE (CVE23_06495, A0A2K8QJI0)
  N-succinyl-(2S,6S)-2,6-diaminopimelate + H2O = (2S,6S)-2,6-diaminopimelate + succinate [RHEA:22608]

Sub-pathway: DL-2,6-diaminopimelate from LL-2,6-diaminopimelate
Step 1 of 1: diaminopimelate epimerase (EC 5.1.1.7). Genes: dapF (CVE23_20875, A0A2K8QRU5)
  (2S,6S)-2,6-diaminopimelate = meso-2,6-diaminopimelate [RHEA:15393]

Sub-pathway: L-lysine from DL-2,6-diaminopimelate
Step 1 of 1: diaminopimelate decarboxylase (EC 4.1.1.20). Genes: lysA (CVE23_18170, A0A2K8QQD2)
  meso-2,6-diaminopimelate + H(+) = L-lysine + CO2 [RHEA:15101]
